Organism: Aquilegia oxysepala
Source: MapMan bin assignment (PLAZA 5.0)

Genes assigned to this bin (1):
- Aqoxy3G01287

MapMan bin: Protein biosynthesis > ribosome biogenesis > small ribosomal subunit (SSU) > SSU proteome > component RPS27
Identifier: 17.1.3.1.28
Parent bin: Protein biosynthesis > ribosome biogenesis > small ribosomal subunit (SSU) > SSU proteome
